# Lipoic acid metabolism - Streptococcus vestibularis
KEGG pathway svb00785
Organism: Streptococcus vestibularis (Prokaryotes > Bacteria > Bacilli > Streptococcus)
The steps and any description are KEGG's general ones. This genome's genes are matched to them by orthology.
Class: Metabolism > Metabolism of cofactors and vitamins

Pyruvate oxidation, pyruvate => acetyl-CoA (module M00307, complete in this genome)
Step 1: Pyruvate + Thiamin diphosphate => 2-(alpha-Hydroxyethyl)thiamine diphosphate. Pyruvate + Thiamin diphosphate <=> 2-(alpha-Hydroxyethyl)thiamine diphosphate + CO2 (R00014, EC 1.2.4.1). Catalysed by pyruvate dehydrogenase E1 component subunit alpha: pdhA (NCTC12167_01000); pyruvate dehydrogenase E1 component subunit beta: acoB (NCTC12167_00999).
Step 2: 2-(alpha-Hydroxyethyl)thiamine diphosphate + Enzyme N6-(lipoyl)lysine <=> [Dihydrolipoyllysine-residue acetyltransferase] S-acetyldihydrolipoyllysine + Thiamin diphosphate (R03270, EC 1.2.4.1). Catalysed by pyruvate dehydrogenase E1 component subunit alpha: pdhA; pyruvate dehydrogenase E1 component subunit beta: acoB.
Step 3: [Dihydrolipoyllysine-residue acetyltransferase] S-acetyldihydrolipoyllysine => Acetyl-CoA + Enzyme N6-(dihydrolipoyl)lysine. Acetyl-CoA + Enzyme N6-(dihydrolipoyl)lysine <=> CoA + [Dihydrolipoyllysine-residue acetyltransferase] S-acetyldihydrolipoyllysine (R02569, EC 2.3.1.12). Catalysed by pyruvate dehydrogenase E2 component (dihydrolipoyllysine-residue acetyltransferase): acoC (NCTC12167_00998).
Alternative to steps 1-3: Pyruvate => Acetyl-CoA. Pyruvate + CoA + NAD+ <=> Acetyl-CoA + CO2 + NADH + H+ (R00209, EC 1.2.1.104). Catalysed by pyruvate dehydrogenase E1 component subunit alpha: pdhA; pyruvate dehydrogenase E1 component subunit beta: acoB; dihydrolipoyl dehydrogenase: lpd (NCTC12167_00997); pyruvate dehydrogenase E2 component (dihydrolipoyllysine-residue acetyltransferase): acoC.
Step 4: Enzyme N6-(dihydrolipoyl)lysine <=> Enzyme N6-(lipoyl)lysine. Enzyme N6-(dihydrolipoyl)lysine + NAD+ <=> Enzyme N6-(lipoyl)lysine + NADH + H+ (R07618, EC 1.8.1.4). Catalysed by dihydrolipoyl dehydrogenase: lpd.

Further reactions
Dihydrolipoylprotein <=> Lipoylprotein. Dihydrolipoylprotein + NAD+ <=> Lipoylprotein + NADH + H+ (R03815, EC 1.8.1.4). Catalysed by dihydrolipoyl dehydrogenase: lpd.
(R)-Lipoate => Lipoyl-AMP. ATP + (R)-Lipoate <=> Diphosphate + Lipoyl-AMP (R07770, EC 6.3.1.20). Catalysed by lipoate---protein ligase: lplA (NCTC12167_00978).
Octanoic acid => [Lipoyl-carrier protein E2]-N6-octanoyl-L-lysine. ATP + Octanoic acid + Lipoyl-carrier protein E2 <=> [Lipoyl-carrier protein E2]-N6-octanoyl-L-lysine + AMP + Diphosphate (R12429, EC 6.3.1.20). Catalysed by lipoate---protein ligase: lplA.
(R)-Lipoate => Lipoylprotein. ATP + (R)-Lipoate + Glycine cleavage system H <=> Lipoylprotein + AMP + Diphosphate (R12433, EC 6.3.1.20). Catalysed by lipoate---protein ligase: lplA.
Dihydrolipoate => Dihydrolipoyl-AMP. ATP + Dihydrolipoate <=> Dihydrolipoyl-AMP + Diphosphate (R12434). Catalysed by lipoate---protein ligase: lplA.
(R)-Lipoate => Enzyme N6-(lipoyl)lysine. ATP + (R)-Lipoate + Lipoyl-carrier protein E2 <=> Enzyme N6-(lipoyl)lysine + AMP + Diphosphate (R12449, EC 6.3.1.20). Catalysed by lipoate---protein ligase: lplA.

Compounds on the reference map, across all species
CO2; Ammonia; Pyruvate; Acetyl-CoA; 2-Oxoglutarate; Glycine; Thiamin diphosphate; Succinyl-CoA; Tetrahydrofolate; 3-Methyl-2-oxobutanoic acid; 5,10-Methylenetetrahydrofolate; 4-Methyl-2-oxopentanoate; 2-Oxoadipate; Glutaryl-CoA; 2-Methylpropanoyl-CoA; (S)-3-Methyl-2-oxopentanoic acid; [Protein]-S8-aminomethyldihydrolipoyllysine; Octanoyl-CoA; Lipoylprotein; Dihydrolipoate; 3-Methylbutanoyl-CoA; Dihydrolipoylprotein; 2-(alpha-Hydroxyethyl)thiamine diphosphate; 3-Carboxy-1-hydroxypropyl-ThPP; Octanoyl-[acp]; [Dihydrolipoyllysine-residue succinyltransferase] S-glutaryldihydrolipoyllysine; Octanoic acid; Enzyme N6-(lipoyl)lysine; Enzyme N6-(dihydrolipoyl)lysine; 3-Methyl-1-hydroxybutyl-ThPP; [Dihydrolipoyllysine-residue (2-methylpropanoyl)transferase] S-(3-methylbutanoyl)dihydrolipoyllysine; 2-Methyl-1-hydroxypropyl-ThPP; [Dihydrolipoyllysine-residue (2-methylpropanoyl)transferase] S-(2-methylpropanoyl)dihydrolipoyllysine; 2-Methyl-1-hydroxybutyl-ThPP; [Dihydrolipoyllysine-residue (2-methylpropanoyl)transferase] S-(2-methylbutanoyl)dihydrolipoyllysine; (S)-2-Methylbutanoyl-CoA; Lipoyl-AMP; (R)-Lipoate; [Dihydrolipoyllysine-residue succinyltransferase] S-succinyldihydrolipoyllysine; [Dihydrolipoyllysine-residue acetyltransferase] S-acetyldihydrolipoyllysine; [Glycine cleavage system H]-N6-octanoyl-L-lysine; [Lipoyl-carrier protein E2]-N6-octanoyl-L-lysine; Dihydrolipoyl-AMP; 4-Carboxy-1-hydroxybutyryl-ThPP

Modules complete in this genome
Pyruvate oxidation, pyruvate => acetyl-CoA (M00307)

Related pathways
Citrate cycle (TCA cycle); Fatty acid biosynthesis; Glycine, serine and threonine metabolism; Valine, leucine and isoleucine degradation; Pyruvate metabolism
